AGORA2 Acinetobacter radioresistens WC A 157: Methionine and cysteine metabolism
Organism: Acinetobacter radioresistens WC A 157
21 reactions and 28 genes.

1. Methyltransferase (5MTHCYST), EC 2.1.1.-
   5 Methyltetrahydropteroyltri L glutamate + S-Adenosyl-L-homocysteine + H+ <=> S-Adenosyl-L-methionine + Tetrahydropteroyltri L glutamate  (cytosol)
   Genes: ACINWCA157_RS06690 or WP_005406260.1 or WP_005406234.1

2. Adenosylhomocysteinase (AHC), EC 3.3.1.1
   S-Adenosyl-L-homocysteine + H2O <=> Adenosine + L-homocysteine  (cytosol)
   Genes: ACINWCA157_RS05125 or WP_005406147.1

3. O-Acetyl-L-homoserine acetate-lyase (AHSERL3), EC 2.5.1.49
   O-Acetyl-L-homoserine + Reduced thioredoxin + thiosulfate(2-) <=> Acetate + H+ + L-homocysteine + Sulfite + Oxidized thioredoxin  (cytosol)
   Genes: ACINWCA157_RS13030 or ACINWCA157_RS07770

4. Cystathionine Beta-Synthase (CYSTS), EC 4.2.1.22
   L-homocysteine + L-serine => L-cystathionine + H2O  (cytosol)
   Genes: 903900.3.385_7.peg

5. cystathionine b-lyase (CYSTL), EC 4.4.1.8
   L-cystathionine + H2O => L-homocysteine + Ammonium + Pyruvate  (cytosol)
   Genes: 903900.3.2680_18.peg

6. Methionine Synthase (METS), EC 2.1.1.13
   5-Methyltetrahydrofolate + L-homocysteine => H+ + L-methionine + 5,6,7,8-Tetrahydrofolate  (cytosol)
   Genes: 903900.3.1871.peg

7. Methionine Adenosyltransferase (METAT), EC 2.5.1.6
   ATP + H2O + L-methionine => S-Adenosyl-L-methionine + phosphate + Diphosphate  (cytosol)
   Genes: ACINWCA157_RS07100

8. L-methionine-S-oxide reductase, reversible (METSOXR1r), EC 1.8.4.13, 1.8.4.14
   L-Methionine Sulfoxide + Reduced thioredoxin <=> H2O + L-methionine + Oxidized thioredoxin  (cytosol)
   Genes: ACINWCA157_RS02510

9. 5 methyltetrahydropteroyltriglutamate homocysteine S methyltransferase (MTHPTGHM), EC 2.1.1.14
   5 Methyltetrahydropteroyltri L glutamate + L-homocysteine => L-methionine + Tetrahydropteroyltri L glutamate  (cytosol)
   Genes: 903900.3.1270_20.peg or 903900.3.1322_18.peg

10. 3-sulfolactate bisulfite-lyase (SLBSL)
   3-Sulfolactate <=> H+ + Pyruvate + Sulfite  (cytosol)
   Genes: ACINWCA157_RS05420 or WP_005406169.1

11. 3-Mercaptopyruvate:Cyanide Sulfurtransferase (HMR_6515), EC 2.8.1.2
   3-mercaptopyruvate + Sulfite => Pyruvate + thiosulfate(2-)  (cytosol)
   Genes: ACINWCA157_RS07060

12. S-adenosylhomocysteine nucleosidase reversible (AHCYSNS_r), EC 3.2.2.9
   S-Adenosyl-L-homocysteine + H2O <=> Adenine + S-Ribosyl-L-homocysteine  (cytosol)
   Genes: ACINWCA157_RS04270 and ACINWCA157_RS04270

13. homoserine O-trans-acetylase (HSERTA), EC 2.3.1.31
   Acetyl-CoA + L-homoserine <=> O-Acetyl-L-homoserine + CoA  (cytosol)
   Genes: 903900.3.473.peg

14. O-acetylhomoserine (thiol)-lyase (AHSERL2), EC 2.5.1.49
   O-Acetyl-L-homoserine + Hydrogen sulfide => Acetate + H+ + L-homocysteine  (cytosol)
   Genes: 903900.3.1537.peg or 903900.3.2573.peg

15. 3-Mercaptolactate:NAD+ Oxidoreductase (MCLOR), EC 1.1.1.27
   3-Mercaptolactate + NAD+ <=> H+ + 3-mercaptopyruvate + NADH  (cytosol)
   Genes: ACINWCA157_RS09910

16. 3-Mercaptopyruvate Sulfurtransferase (MCPST), EC 2.8.1.2
   hydrogen cyanide + 3-mercaptopyruvate => H+ + Pyruvate + thiocyanate  (cytosol)
   Genes: ACINWCA157_RS07060

17. RE3009C
   Phosphoadenosine phosphosulfate + Reduced thioredoxin => 2 H+ + adenosine 3,5-bismonophosphate(4-) + Sulfite + Oxidized thioredoxin  (cytosol)
   Genes: ACINWCA157_RS11035 and ACINWCA157_RS11035

18. Serine acetyltransferase (EC 2.3.1.30) (SERATi)
   Acetyl-CoA + L-serine => O-Acetyl-L-serine + CoA  (cytosol)
   Genes: 903900.3.1364_1.peg or 903900.3.800_3.peg

19. cysteine synthase (CYSS), EC 2.5.1.47
   O-Acetyl-L-serine + Hydrogen sulfide => Acetate + L-cysteine + H+  (cytosol)
   Genes: 903900.3.385_7.peg

20. Cysteine Desulfhydrase (CYSDS), EC 4.4.1.1
   L-cysteine + H2O => Hydrogen sulfide + Ammonium + Pyruvate  (cytosol)
   Genes: ACINWCA157_RS13565 or WP_005407156.1

21. O-succinylhomoserine lyase (H2S), irreversible (SHSL2), EC 4.2.99.9
   Hydrogen sulfide + O-Succinyl-L-homoserine => H+ + L-homocysteine + Succinate  (cytosol)
   Genes: ACINWCA157_RS13030 or WP_005406310.1 or ACINWCA157_RS07770